# Fluorobenzoate degradation - Dechloromonas denitrificans
KEGG pathway dden00364
Organism: Dechloromonas denitrificans (Prokaryotes > Bacteria > Betaproteobacteria > Dechloromonas)
Genes are placed on KEGG's reference pathway by orthology. The organism may not use every step.
Class: Metabolism > Xenobiotics biodegradation and metabolism

## Reactions
2-Fluorobenzoate => 2-Fluorocyclohexadiene-cis,cis-1,2-diol-1-carboxylate. 2-Fluorobenzoate + NADH + H+ + Oxygen <=> 2-Fluorocyclohexadiene-cis,cis-1,2-diol-1-carboxylate + NAD+ (R08100, EC 1.14.12.10). Catalysed by benzoate/toluate 1,2-dioxygenase subunit alpha: benA (KI615_11375); benzoate/toluate 1,2-dioxygenase subunit beta: benB (KI615_11380); benzoate/toluate 1,2-dioxygenase reductase component: KI615_11385.
2-Fluorobenzoate => 6-Fluorocyclohexadiene-cis,cis-1,2-diol-1-carboxylate. 2-Fluorobenzoate + NADH + H+ + Oxygen <=> 6-Fluorocyclohexadiene-cis,cis-1,2-diol-1-carboxylate + NAD+ (R08101, EC 1.14.12.10). Catalysed by benzoate/toluate 1,2-dioxygenase subunit alpha: benA; benzoate/toluate 1,2-dioxygenase subunit beta: benB; benzoate/toluate 1,2-dioxygenase reductase component: KI615_11385.
5-Fluoromuconolactone => 2-Maleylacetate. 5-Fluoromuconolactone + H2O <=> 2-Maleylacetate + Hydrofluoric acid (R08120, EC 3.1.1.45). Catalysed by carboxymethylenebutenolidase: KI615_01090.
4-Fluoromuconolactone => 2-Maleylacetate. 4-Fluoromuconolactone + H2O <=> 2-Maleylacetate + Hydrofluoric acid (R08121, EC 3.1.1.45). Catalysed by carboxymethylenebutenolidase: KI615_01090.
3-Fluorobenzoate => 3-Fluorocyclohexadiene-cis,cis-1,2-diol-1-carboxylate. 3-Fluorobenzoate + NADH + Oxygen + H+ <=> 3-Fluorocyclohexadiene-cis,cis-1,2-diol-1-carboxylate + NAD+ (R08108, EC 1.14.12.10). Catalysed by benzoate/toluate 1,2-dioxygenase subunit alpha: benA; benzoate/toluate 1,2-dioxygenase subunit beta: benB; benzoate/toluate 1,2-dioxygenase reductase component: KI615_11385.
3-Fluorocyclohexadiene-cis,cis-1,2-diol-1-carboxylate => 3-Fluorocatechol. 3-Fluorocyclohexadiene-cis,cis-1,2-diol-1-carboxylate + NAD+ <=> 3-Fluorocatechol + NADH + CO2 + H+ (R08111, EC 1.3.1.25). Catalysed by dihydroxycyclohexadiene carboxylate dehydrogenase: KI615_11390.
3-Fluorobenzoate => 5-Fluorocyclohexadiene-cis,cis-1,2-diol-1-carboxylate. 3-Fluorobenzoate + NADH + H+ + Oxygen <=> 5-Fluorocyclohexadiene-cis,cis-1,2-diol-1-carboxylate + NAD+ (R08109, EC 1.14.12.10). Catalysed by benzoate/toluate 1,2-dioxygenase subunit alpha: benA; benzoate/toluate 1,2-dioxygenase subunit beta: benB; benzoate/toluate 1,2-dioxygenase reductase component: KI615_11385.
5-Fluorocyclohexadiene-cis,cis-1,2-diol-1-carboxylate => 4-Fluorocatechol. 5-Fluorocyclohexadiene-cis,cis-1,2-diol-1-carboxylate + NAD+ <=> 4-Fluorocatechol + NADH + CO2 + H+ (R08112, EC 1.3.1.25). Catalysed by dihydroxycyclohexadiene carboxylate dehydrogenase: KI615_11390.
4-Fluorobenzoate => 4-Fluorocyclohexadiene-cis,cis-1,2-diol-1-carboxylate. 4-Fluorobenzoate + NADH + H+ + Oxygen <=> 4-Fluorocyclohexadiene-cis,cis-1,2-diol-1-carboxylate + NAD+ (R08110, EC 1.14.12.10). Catalysed by benzoate/toluate 1,2-dioxygenase subunit alpha: benA; benzoate/toluate 1,2-dioxygenase subunit beta: benB; benzoate/toluate 1,2-dioxygenase reductase component: KI615_11385.
4-Fluorocyclohexadiene-cis,cis-1,2-diol-1-carboxylate => 4-Fluorocatechol. 4-Fluorocyclohexadiene-cis,cis-1,2-diol-1-carboxylate + NAD+ <=> 4-Fluorocatechol + NADH + CO2 + H+ (R08113, EC 1.3.1.25). Catalysed by dihydroxycyclohexadiene carboxylate dehydrogenase: KI615_11390.
